# Vesicle trafficking > multi-pathway trafficking regulation > vesicle tethering > RAB-GTPase activation

Organism: Chenopodium quinoa
Source: MapMan bin assignment (MapMan store resource 546)

Vesicle trafficking > multi-pathway trafficking regulation > vesicle tethering > RAB-GTPase activation > RAB-GTPase-activating protein (RAB-GAP) (26):
aur62002362-ra, aur62002365-ra, aur62006035-ra, aur62007051-ra, aur62008751-ra, aur62011136-ra, aur62013351-ra, aur62014565-ra, aur62015097-ra, aur62015670-ra, aur62017557-ra, aur62018588-ra, aur62019575-ra, aur62019915-ra, aur62020533-ra, aur62020831-ra, aur62021345-ra, aur62023820-ra, aur62023823-ra, aur62025487-ra, aur62033259-ra, aur62035591-ra, aur62035999-ra, aur62039394-ra, aur62041621-ra,
aur62042779-ra

Identifier: 22.5.2.2
Parent bin: Vesicle trafficking > multi-pathway trafficking regulation > vesicle tethering
Child terms with annotated genes: Vesicle trafficking > multi-pathway trafficking regulation > vesicle tethering > RAB-GTPase activation > RAB-GTPase-activating protein (RAB-GAP) (26)
